Organism: Spirochaeta africana DSM 8902, genome GCF_000242595.2 (Spirochaetota); 33 of 33 orthologous groups of one pathway present.

- RplA, Ribosomal protein L1 (COG0081): SPIAF_RS02750 (WP_014454643.1, 222 aa)
- RplB, Ribosomal protein L2 (COG0090): SPIAF_RS02810 (WP_014454655.1, 284 aa)
- RplC, Ribosomal protein L3 (COG0087): SPIAF_RS02795 (WP_014454652.1, 207 aa)
- RplD, Ribosomal protein L4 (COG0088): SPIAF_RS02800 (WP_014454653.1, 210 aa)
- RplE, Ribosomal protein L5 (COG0094): SPIAF_RS02855 (WP_014454664.1, 185 aa)
- RplF, Ribosomal protein L6P/L9E (COG0097): SPIAF_RS02865 (WP_014454667.1, 179 aa)
- RplI, Ribosomal protein L9 (COG0359): SPIAF_RS09880 (WP_014456028.1, 204 aa)
- RplJ, Ribosomal protein L10 (COG0244): SPIAF_RS02755 (WP_014454644.1, 178 aa)
- RplK, Ribosomal protein L11 (COG0080): SPIAF_RS02745 (WP_014454642.1, 143 aa)
- RplL, Ribosomal protein L7/L12 (COG0222): SPIAF_RS02760 (WP_014454645.1, 127 aa)
- RplM, Ribosomal protein L13 (COG0102): SPIAF_RS03345 (WP_014454762.1, 143 aa)
- RplN, Ribosomal protein L14 (COG0093): SPIAF_RS02845 (WP_014454662.1, 122 aa)
- RplO, Ribosomal protein L15 (COG0200): SPIAF_RS02885 (WP_014454671.1, 147 aa)
- RplP, Ribosomal protein L16/L10AE (COG0197): SPIAF_RS02830 (WP_014454659.1, 145 aa)
- RplQ, Ribosomal protein L17 (COG0203): SPIAF_RS02910 (WP_014454676.1, 177 aa)
- RplR, Ribosomal protein L18 (COG0256): SPIAF_RS02870 (WP_014454668.1, 119 aa)
- RplS, Ribosomal protein L19 (COG0335): SPIAF_RS06025 (WP_014455283.1, 118 aa)
- RplT, Ribosomal protein L20 (COG0292): SPIAF_RS04060 (WP_014454903.1, 121 aa)
- RplU, Ribosomal protein L21 (COG0261): SPIAF_RS09330 (WP_014455922.1, 103 aa)
- RplV, Ribosomal protein L22 (COG0091): SPIAF_RS02820 (WP_014454657.1, 120 aa)
- RplW, Ribosomal protein L23 (COG0089): SPIAF_RS02805 (WP_014454654.1, 94 aa)
- RplX, Ribosomal protein L24 (COG0198): SPIAF_RS02850 (WP_014454663.1, 104 aa)
- RplY, Ribosomal protein L25 (general stress protein Ctc) (COG1825): SPIAF_RS09285 (WP_014455914.1, 201 aa)
- RpmA, Ribosomal protein L27 (COG0211): SPIAF_RS09320 (WP_014455920.1, 84 aa)
- RpmB, Ribosomal protein L28 (COG0227): SPIAF_RS13810 (WP_014456789.1, 80 aa)
- RpmC, Ribosomal protein L29 (COG0255): SPIAF_RS02835 (WP_014454660.1, 73 aa)
- RpmD, Ribosomal protein L30/L7E (COG1841): SPIAF_RS02880 (WP_014454670.1, 64 aa)
- RpmE, Ribosomal protein L31 (COG0254): SPIAF_RS09585 (WP_014455970.1, 83 aa)
- RpmF, Ribosomal protein L32 (COG0333): SPIAF_RS08375 (WP_014455735.1, 61 aa)
- RpmG, Ribosomal protein L33 (COG0267): SPIAF_RS13815 (WP_014456790.1, 57 aa)
- RpmH, Ribosomal protein L34 (COG0230): SPIAF_RS00030 (WP_014454113.1, 51 aa)
- RpmI, Ribosomal protein L35 (COG0291): SPIAF_RS04065 (WP_014454904.1, 65 aa)
- RpmJ, Ribosomal protein L36 (COG0257): SPIAF_RS12670 (WP_014456568.1, 41 aa)

Pathway or system: Ribosome 50S subunit.
